MapMan bin: Phytohormone action > salicylic acid > conjugation and degradation
Species: Miscanthus sinensis
Database: MapMan bin assignment (PLAZA 5.0)
Identifier: 11.8.3
Parent bin: Phytohormone action > salicylic acid
Child terms with annotated genes: Phytohormone action > salicylic acid > conjugation and degradation > salicylic acid 3-hydroxylase (DLO) (1)

Phytohormone action > salicylic acid > conjugation and degradation > salicylic acid 3-hydroxylase (DLO) (1):
- Misin11G186900
